Flagellar assembly - Alicyclobacillus sp. SO9
KEGG pathway alic02040
Organism: Alicyclobacillus sp. SO9 (Prokaryotes > Bacteria > Bacilli > Alicyclobacillus)
Projected from a reference pathway through KEGG orthologs, so not all of it need apply to this organism.
Only part of this genome's gene assignments is listed here.
Class: Cellular Processes > Cell motility

## Genes
* flgB (GI364_10685): flagellar basal-body rod protein FlgB [K02387]
* flgC (GI364_10695): flagellar basal-body rod protein FlgC [K02388]
* flgK (GI364_19855): flagellar hook-associated protein 1 [K02396]
* flhA (GI364_10805): flagellar biosynthesis protein FlhA [K02400]
* flhB (GI364_10800): flagellar biosynthesis protein FlhB [K02401]
* GI364_19845: flagellin [K02406]
* fliD (GI364_19840): flagellar hook-associated protein 2 [K02407]
* fliE (GI364_10700): flagellar hook-basal body complex protein FliE [K02408]
* fliF (GI364_10705): flagellar M-ring protein FliF [K02409]
* fliG (GI364_10710): flagellar motor switch protein FliG [K02410]
* fliM (GI364_10765): flagellar motor switch protein FliM [K02416]
* fliY (GI364_10770): flagellar motor switch protein FliN [K02417]
* fliP (GI364_10785): flagellar biosynthesis protein FliP [K02419]
* fliQ (GI364_10790): flagellar biosynthesis protein FliQ [K02420]
* fliR (GI364_10795): flagellar biosynthesis protein FliR [K02421]
* rpoD (GI364_15320): RNA polymerase primary sigma factor [K03086]
* rpoN (GI364_05760): RNA polymerase sigma-54 factor [K03092]
